Organism: Miscanthus sinensis
Source: MapMan bin assignment (PLAZA 5.0)

Genes assigned to this bin (2):
- Misin01G116700
- Misin02G104000

MapMan bin: Protein biosynthesis > ribosome biogenesis > large ribosomal subunit (LSU) > LSU processome > pre-60S ribosomal subunit nuclear assembly > PES-BOP1-WDR12 (PeBoW) complex > component PES
Identifier: 17.1.2.2.1.10.1
Parent bin: Protein biosynthesis > ribosome biogenesis > large ribosomal subunit (LSU) > LSU processome > pre-60S ribosomal subunit nuclear assembly > PES-BOP1-WDR12 (PeBoW) complex
